Organism: Halogeometricum pallidum JCM 14848. Proteins placed by automatic annotation (unreviewed entries).

Sub-pathway: XMP from IMP
Step 1 of 1: IMP dehydrogenase (EC 1.1.1.205). Genes: guaB (C474_20791, M0CUT6)
  IMP + NAD(+) + H2O = XMP + NADH + H(+) [RHEA:11708]

Pathway: XMP biosynthesis via de novo pathway (purine metabolism) in Halogeometricum pallidum JCM 14848.
